EMBL GEMs Saccharicrinis fermentans DSM 9555 JCM 21142: Transport, Outer Membrane
Organism: Saccharicrinis fermentans DSM 9555 JCM 21142
22 reactions and 6 genes.
The model file names no subsystems; reactions are grouped by the subsystem or pathway that their identifiers have in BiGG, VMH, KEGG or MetaCyc, so a group may be only a fragment of its pathway.

reaction | equation | compartment | EC | gene rule | PMID
1,4-alpha-D-glucan transport via diffusion (extracellular to periplasm) irreversible | 1,4-alpha-D-glucan [extracellular space] -> 1,4-alpha-D-glucan [periplasm] | several | 2.4.1.161 | - | -
3-methylbutanoic acid transport via diffusion (extracellular to periplasm) | 3-Methylbutanoic acid [extracellular space] <-> 3-Methylbutanoic acid [periplasm] | several | - | WP_027470414.1 or WP_044211997.1 | -
Butanol transport via diffusion (extracellular to periplasm) | Butanol [extracellular space] <-> Butanol [periplasm] | several | - | WP_027470414.1 or WP_044211997.1 | -
Fatty acid (dodecanoate) transport via facilitated irreversible diffusion (extracellular to periplasm) | Dodecanoate (n-C12:0) [extracellular space] -> Dodecanoate (n-C12:0) [periplasm] | several | - | WP_027471264.1 | -
Fe-enterobactin transport via ton system (extracellular) | Fe-enterobactin [extracellular space] + H+ [periplasm] -> H+ [cytosol] + Fe-enterobactin [periplasm] | several | - | - | -
Guanine transport via diffusion (extracellular to periplasm) | Guanine [extracellular space] <-> Guanine [periplasm] | several | - | WP_027470414.1 or WP_044211997.1 | -
Hexadecanoate transport via facilitated irreversible diffusion (extracellular to periplasm) | Hexadecanoate (n-C16:0) [extracellular space] -> Hexadecanoate (n-C16:0) [periplasm] | several | - | WP_027471264.1 | -
Hexadecenoate transport via facilitated irreversible diffusion (extracellular to periplasm) | Hexadecenoate (n-C16:1) [extracellular space] -> Hexadecenoate (n-C16:1) [periplasm] | several | - | WP_027471264.1 | -
4-hydroxyphenylacetate transport via diffusion (extracellular to periplasm) | 4-Hydroxyphenylacetate [extracellular space] <-> 4-Hydroxyphenylacetate [periplasm] | several | - | - | -
Isobutyrate transport via diffusion (extracellular to periplasm) | Isobutyrate [extracellular space] <-> Isobutyrate [periplasm] | several | - | WP_027470414.1 or WP_044211997.1 | -
KDO(2)-lipid IV A transport via vector (periplasm to extracellular) | KDO(2)-lipid IV(A) [periplasm] -> KDO(2)-lipid IV(A) [extracellular space] | several | - | - | -
Octadecanoate transport via facilitated irreversible diffusion (extracellular to periplasm) | Octadecanoate (n-C18:0) [extracellular space] -> Octadecanoate (n-C18:0) [periplasm] | several | - | WP_027471264.1 | -
Octadecenoate (n-C18:1) transport via facilitated irreversible diffusion (extracellular to periplasm) | Octadecenoate (n-C18:1) [extracellular space] -> Octadecenoate (n-C18:1) [periplasm] | several | - | WP_027471264.1 | -
Oxalate:Formate antiporter (extracellular to periplasm) | Oxalate [extracellular space] <-> Oxalate [periplasm] | several | - | WP_027470414.1 or WP_044211997.1 | -
Salmochelin S4 Fe III transport via ton system extracellular | H+ [periplasm] + Salmochelin-S4-Fe-III [extracellular space] -> H+ [cytosol] + Salmochelin-S4-Fe-III [periplasm] | several | - | - | -
Toluene  outer membrane porin transport | Toluene [extracellular space] <-> Toluene [periplasm] | several | - | WP_027470414.1 or WP_044211997.1 | -
Tetradecanoate transport via facilitated irreversible diffusion (extracellular to periplasm) | Tetradecanoate (n-C14:0) [extracellular space] -> Tetradecanoate (n-C14:0) [periplasm] | several | - | WP_027471264.1 | -
Tetradecenoate transport via facilitated irreversible diffusion (extracellular to periplasm) | Tetradecenoate (n-C14:1) [extracellular space] -> Tetradecenoate (n-C14:1) [periplasm] | several | - | WP_027471264.1 | -
Novobiocin transport via diffusion (extracellular to periplasm) | Novobiocin [extracellular space] <-> Novobiocin [periplasm] | several | - | none (spontaneous) | -
Novobiocin transport via TolC system | H+ [periplasm] + Novobiocin [periplasm] -> H+ [cytosol] + Novobiocin [extracellular space] | several | - | WP_027470857.1 and WP_027471183.1 and WP_044213463.1 | -
Rifampin transport via diffusion (extracellular to periplasm) | Rifampin [extracellular space] <-> Rifampin [periplasm] | several | - | none (spontaneous) | -
Rifampin transport via TolC system | H+ [periplasm] + Rifampin [periplasm] -> H+ [cytosol] + Rifampin [extracellular space] | several | - | WP_027470857.1 and WP_027471183.1 and WP_044213463.1 | -

Genes: WP_027470414.1, WP_044211997.1, WP_027471264.1, WP_027470857.1, WP_027471183.1, WP_044213463.1